One subsystem of 698961.3 (emmamglass/bacterialvaginosis_interactions), a genome-scale metabolic model of Gardnerella bretellae: 11 reactions and 11 genes.
The model file names no subsystems; reactions are grouped by the subsystem or pathway that their identifiers have in BiGG, VMH, KEGG or MetaCyc, so a group may be only a fragment of its pathway.
Gene identifiers with a prefix, such as ckp:ckrop_1905, appear to be sequence matches in KEGG and can belong to other species.

1. (S)-4-Amino-5-oxopentanoate 4,5-aminomutase, EC 5.4.3.8
   L-Glutamate1-semialdehyde ⇌ 5-Aminolevulinate  (cytosol)
   Genes: ckp:ckrop_1905

2. Magnesium-protoporphyrin IX chelatase, EC 6.6.1.1
   Mg + Protoporphyrin + H2O + ATP ⇌ Mg-protoporphyrin IX + ADP + Phosphate + 3 H+  (cytosol)
   Genes: ssan:NX02_18490 or mka:MK0192

3. adenosylcobyric acid synthase (glutamine-hydrolysing), EC 6.3.5.10
   Adenosyl cobyrinate diamide + 4 H2O + 4 ATP + 4 L-Glutamine ⇌ Adenosylcobyric acid + 4 ADP + 4 Phosphate + 4 L-Glutamate + 4 H+  (cytosol)
   Genes: dor:Desor_2793

4. Coproporphyrinogen-Iii:S-Adenosyl-L-Methionine Oxidoreductase(Decarboxylating), EC 1.3.98.3, 1.3.99.22
   2 S-Adenosyl-L-methionine + CoproporphyrinogenIII ⇌ 2 L-Methionine + ProtoporphyrinogenIX + 2 5'-Deoxyadenosine + 2 CO2  (cytosol)
   Genes: sth:STH483

5. Uroporphyrinogen Methyltransferase, EC 2.1.1.107
   UroporphyrinogenIII + 2 S-Adenosyl-L-methionine ⇌ 2 S-Adenosyl-homocysteine + H+ + Precorrin 2  (cytosol)
   Genes: lax:APT61_04690

6. S-Adenosyl-L-Methionine:Cobalt-Precorrin-5B (C1)-Methyltransferase, EC 2.1.1.195
   Cobalt-precorrin 5B + S-Adenosyl-L-methionine ⇌ Cobalt-precorrin 6 + S-Adenosyl-homocysteine + H+  (cytosol)
   Genes: pth:PTH_0951 or fpra:CG447_11805

7. S-Adenosyl-L-methionine:uroporphyrin-III C-methyltransferase, EC 1.3.1.76
   Precorrin 2 + NAD ⇌ Sirohydrochlorin + NADH + 2 H+  (cytosol)
   Genes: lax:APT61_04690

8. Sirohydrochlorin Ferrochelatase, EC 4.99.1.4
   Fe2+ + Sirohydrochlorin ⇌ Siroheme + 2 H+  (cytosol)
   Genes: lax:APT61_04690

9. Anaerobic Cobalt Chelatase, EC 4.99.1.3
   Co2+ + Sirohydrochlorin ⇌ Cobalt-precorrin 2 + 2 H+  (cytosol)
   Genes: kal:KALB_1452

10. CobT, EC 2.4.2.21
   Dimethylbenzimidazole + Nicotinate ribonucleotide ⇌ H+ + Niacin + alpha-Ribazole 5'-phosphate  (cytosol)
   Genes: bpsa:BBU_1201

11. alpha-ribazole 5-phosphate phosphatase, EC 3.1.3.73
   alpha-Ribazole 5'-phosphate + H2O → alpha-Ribazole + Phosphate  (cytosol)
   Genes: cjk:jk0669

Subsystem: Porphyrin and chlorophyll metabolism